Sulfur metabolism in Aspergillus oryzae
Subsystem of panAsp_v1 (panAsp-GEM), a genome-scale metabolic model of Aspergillus oryzae. It holds 5 reactions and 8 genes.

- 5'-adenylyl sulfate + ATP → ADP + 3'-phospho-5'-adenylyl sulfate in the cytoplasm. Adenylylsulfate kinase (EC 2.7.1.25), encoded by AO090038000330;AO090038000333.
- 3'-phospho-5'-adenylyl sulfate + thioredoxin dithiol → sulfite + thioredoxin disulfide + adenosine 3',5'-bisphosphate in the cytoplasm. 3-phosphoadenosine-5-phosphosulfate reductase (EC 1.8.4.8), encoded by AO090020000347.
- sulfite + 3 NADPH → 3 H2O + H2S + 3 NADP(+) in the cytoplasm. Sulfite reductase (NADPH) (EC 1.8.1.2), encoded by AO090005001313;AO090001000445 or AO090001000571 or AO090012000271;AO090012000272.
- H2O + sulfite + oxygen → hydrogen peroxide + sulfate in the cytoplasm. Sulfite oxidase (EC 1.8.3.1), encoded by AO090102000277 or AO090020000232.
- H2S + O-succinyl-L-homoserine ⇌ succinate + L-homocysteine in the peroxisome. O4-succinyl-L-homoserine:hydrogen sulfide S-(3-amino-3-carboxypropyl)transferase; (EC 2.5.1.48, 2.5.1.-), encoded by cluster_8864. Added from OtherAsp via addRxnsAndMets()

Genes: AO090038000330;AO090038000333, AO090020000347, AO090005001313;AO090001000445, AO090001000571, AO090012000271;AO090012000272, AO090102000277, AO090020000232, cluster_8864